S-adenosyl-L-methionine biosynthesis in Periweissella cryptocerci

Class: Amino-acid biosynthesis. Proteins placed by automatic annotation (unreviewed entries).

Sub-pathway: S-adenosyl-L-methionine from L-methionine
Step 1 of 1: methionine adenosyltransferase (EC 2.5.1.6). Genes: metK (EQG49_09430, A0A4P6YV33)
  L-methionine + ATP + H2O = S-adenosyl-L-methionine + phosphate + diphosphate [RHEA:21080]
